Organism: Naegleria fowleri. Proteins placed by automatic annotation (unreviewed entries).

Member: phosphatidylethanolamine N-methyltransferase (EC 2.1.1.17); phosphatidyl-N-methylethanolamine N-methyltransferase (EC 2.1.1.71). Genes: FDP41_002441 (A0A6A5BW06)
  a 1,2-diacyl-sn-glycero-3-phosphoethanolamine + S-adenosyl-L-methionine = a 1,2-diacyl-sn-glycero-3-phospho-N-methylethanolamine + S-adenosyl-L-homocysteine + H(+) [RHEA:11164]
  a 1,2-diacyl-sn-glycero-3-phospho-N,N-dimethylethanolamine + S-adenosyl-L-methionine = a 1,2-diacyl-sn-glycero-3-phosphocholine + S-adenosyl-L-homocysteine + H(+) [RHEA:32739]
  a 1,2-diacyl-sn-glycero-3-phospho-N-methylethanolamine + S-adenosyl-L-methionine = a 1,2-diacyl-sn-glycero-3-phospho-N,N-dimethylethanolamine + S-adenosyl-L-homocysteine + H(+) [RHEA:32735]
Other members. Genes: FDP41_005273 (A0A6A5BM19), FDP41_011043 (A0A6A5CCK7)

Pathway: phosphatidylcholine biosynthesis (phospholipid metabolism) in Naegleria fowleri.
